Type IVB secretion/DNA transfer system in Escherichia coli K-12 sub MG1655

Genome GCF_000005845.2 (Gammaproteobacteria); 1 of 7 orthologous groups present.

- DotG, Type IVB secretion/DNA transfer system protein DotG/IcmE, contains pentapeptide repeats (COG1357): b4066 (NP_418490.1, 430 aa)
Not found in this genome: DotC (COG6034), DotD (COG6035), DotE (COG6036), DotF (COG6037), DotH (COG6038), DotN (COG6039)
